(S)-3-hydroxy-3-methylglutaryl-CoA degradation in Urocitellus parryii

Class: Metabolic intermediate metabolism. Proteins placed by automatic annotation (unreviewed entries).

Sub-pathway: acetoacetate from (S)-3-hydroxy-3-methylglutaryl-CoA
Step 1 of 1: hydroxymethylglutaryl-CoA lyase (EC 4.1.3.4). Genes: HMGCLL1 (A0A8D2H2U2), HMGCL (A0A8D2I6A6)
  (3S)-3-hydroxy-3-methylglutaryl-CoA = acetoacetate + acetyl-CoA [RHEA:24404]
